A KEGG organism pathway
Organism: Algimonas porphyrae (Prokaryotes > Bacteria > Alphaproteobacteria > Algimonas)
Derived from the reference map by orthology, which does not show that the pathway is active here.
Only part of this genome's gene assignments is listed here.

## Reactions
  D-Glucose 1-phosphate => dTDP-glucose. dTTP + D-Glucose 1-phosphate <=> Diphosphate + dTDP-glucose (R02328, EC 2.7.7.24). Catalysed by glucose-1-phosphate thymidylyltransferase: rfbA (AB6B39_00310).
  dTDP-glucose => dTDP-4-oxo-6-deoxy-D-glucose. dTDP-glucose <=> dTDP-4-oxo-6-deoxy-D-glucose + H2O (R06513, EC 4.2.1.46). Catalysed by dTDP-glucose 4,6-dehydratase: rfbB (AB6B39_00320).

The pathway described above: Acarbose and validamycin biosynthesis - Algimonas porphyrae
KEGG pathway apop00525
Class: Metabolism > Biosynthesis of other secondary metabolites
